Organism: Ceratophyllum demersum
Source: MapMan bin assignment (PLAZA 5.0)

Genes assigned to this bin (1):
- CDE02G2941

MapMan bin: RNA processing > RNA modification > tRNA methylation > TRM11-TRM112 tRNA guanosine-methyltransferase complex > component TRM11
Identifier: 16.5.7.5.1
Parent bin: RNA processing > RNA modification > tRNA methylation > TRM11-TRM112 tRNA guanosine-methyltransferase complex
